Pathway: Glyoxylate and dicarboxylate metabolism - Botrimarina mediterranea
KEGG pathway bmei00630
Organism: Botrimarina mediterranea (Prokaryotes > Bacteria > Planctomycetota > Botrimarina)
The steps and any description are KEGG's general ones. This genome's genes are matched to them by orthology.
Class: Metabolism > Carbohydrate metabolism

Glyoxylate cycle (module M00012, partly present):
1) Acetyl-CoA + Oxaloacetate <=> Citrate. Citrate + CoA <=> Acetyl-CoA + H2O + Oxaloacetate (R00351, EC 2.3.3.1). Catalysed by citrate synthase: gltA2 (Spa11_37590).
2) Citrate <=> cis-Aconitate. Citrate <=> cis-Aconitate + H2O (R01325, EC 4.2.1.3). Catalysed by aconitate hydratase A / 2-methylisocitrate dehydratase: acn (Spa11_25840).
3) cis-Aconitate <=> Isocitrate. Isocitrate <=> cis-Aconitate + H2O (R01900, EC 4.2.1.3). Catalysed by aconitate hydratase A / 2-methylisocitrate dehydratase: acn.
4) Isocitrate => Glyoxylate. Reaction R00479. No gene is listed for this step.
5) Acetyl-CoA + Glyoxylate => (S)-Malate. Reaction R00472 or R00473 then R10612. No gene is listed for this step.
6) (S)-Malate <=> Oxaloacetate. (S)-Malate + NAD+ <=> Oxaloacetate + NADH + H+ (R00342, EC 1.1.1.37). Catalysed by malate dehydrogenase: mdh (Spa11_34510).

Further reactions:
Glycolate + Oxygen <=> Glyoxylate + Hydrogen peroxide (R00475, EC 1.1.3.15). Catalysed by glycolate dehydrogenase FAD-linked subunit: Spa11_17180; glycolate dehydrogenase iron-sulfur subunit: lutA (Spa11_17170).
Hydrogen peroxide => Oxygen. 2 Hydrogen peroxide <=> Oxygen + 2 H2O (R00009, EC 1.11.1.6). Catalysed by catalase: katE (Spa11_12910).
Glyoxylate + L-Glutamate => 2-Oxoglutarate + Glycine. Glycine + 2-Oxoglutarate <=> Glyoxylate + L-Glutamate (R00372, EC 2.6.1.44). Catalysed by alanine-glyoxylate transaminase / serine-glyoxylate transaminase / serine-pyruvate transaminase: pucG (Spa11_23700).
Glyoxylate => Glycine. L-Alanine + Glyoxylate <=> Pyruvate + Glycine (R00369, EC 2.6.1.44). Catalysed by alanine-glyoxylate transaminase / serine-glyoxylate transaminase / serine-pyruvate transaminase: pucG.
Glycine => L-Serine. 5,10-Methylenetetrahydrofolate + Glycine + H2O <=> Tetrahydrofolate + L-Serine (R00945, EC 2.1.2.1). Catalysed by glycine hydroxymethyltransferase: glyA (Spa11_41840).
L-Serine + Glyoxylate <=> Hydroxypyruvate + Glycine (R00588, EC 2.6.1.45). Catalysed by alanine-glyoxylate transaminase / serine-glyoxylate transaminase / serine-pyruvate transaminase: pucG.
Glycine => Ammonia. Glycine + Tetrahydrofolate + NAD+ <=> 5,10-Methylenetetrahydrofolate + Ammonia + CO2 + NADH + H+ (R01221, EC 1.4.1.27). Catalysed by glycine cleavage system P protein (glycine dehydrogenase) subunit 1: gcvPA (Spa11_37450); glycine cleavage system P protein (glycine dehydrogenase) subunit 2: gcvPB (Spa11_37470); dihydrolipoyl dehydrogenase: lpdA (Spa11_42410); glycine cleavage system T protein (aminomethyltransferase): gcvT (Spa11_37430); glycine cleavage system H protein: gcvH (Spa11_37440).
Glycolate => Glyoxylate. Glycolate + Acceptor <=> Glyoxylate + Reduced acceptor (R00476, EC 1.1.99.14). Catalysed by glycolate dehydrogenase FAD-linked subunit: Spa11_17180; glycolate dehydrogenase iron-sulfur subunit: lutA.
L-Glutamate => L-Glutamine. ATP + L-Glutamate + Ammonia <=> ADP + Orthophosphate + L-Glutamine (R00253, EC 6.3.1.2). Catalysed by glutamine synthetase: glnA_1 (Spa11_39620), glnA_2 (Spa11_39630).
L-Glutamine + 2-Oxoglutarate => L-Glutamate. 2 L-Glutamate + 2 Oxidized ferredoxin <=> L-Glutamine + 2-Oxoglutarate + 2 Reduced ferredoxin + 2 H+ (R00021, EC 1.4.7.1). Catalysed by glutamate synthase (ferredoxin): gltB_2 (Spa11_02540).
Hydroxypyruvate <=> 2-Hydroxy-3-oxopropanoate (R01394, EC 5.3.1.22). Catalysed by hydroxypyruvate isomerase: hyi (Spa11_04100).
D-Glycerate => 2-Phospho-D-glycerate. D-Glycerate + ATP <=> 2-Phospho-D-glycerate + ADP (R08572, EC 2.7.1.165). Catalysed by glycerate 2-kinase: ttuD (Spa11_08150).
Acetate => Acetyl-CoA. ATP + Acetate + CoA <=> AMP + Diphosphate + Acetyl-CoA (R00235, EC 6.2.1.1). Catalysed by acetyl-CoA synthetase: acsA (Spa11_05760).
4-Hydroxy-2-oxoglutarate <=> Pyruvate + Glyoxylate (R00470, EC 4.1.3.42). Catalysed by 2-dehydro-3-deoxyphosphogluconate aldolase / (4S)-4-hydroxy-2-oxoglutarate aldolase: eda (Spa11_23600).
N-Formylderivatives => Formate. 10-Formyltetrahydrofolate + H2O <=> Formate + Tetrahydrofolate (R00944, EC 3.5.1.10). Catalysed by formyltetrahydrofolate deformylase: purU (Spa11_15560).

Modules complete in this genome:
Glycine cleavage system (M00621)
